Protein homeostasis > autophagy > phagophore expansion > membrane shuttling > ATG9-2-18 membrane-recruiting complex > component ATG2
Oryza brachyantha, MapMan bin assignment (PLAZA 5.0)

Identifier: 19.3.3.5.1.2
Parent bin: Protein homeostasis > autophagy > phagophore expansion > membrane shuttling > ATG9-2-18 membrane-recruiting complex

Genes assigned to this bin (1):
- LOC102715946 (autophagy-related protein 2)
